XMP biosynthesis via salvage pathway in Rhodoplanes elegans

Class: Purine metabolism. Proteins placed by automatic annotation (unreviewed entries).

Sub-pathway: XMP from xanthine
Step 1 of 1: xanthine phosphoribosyltransferase (EC 2.4.2.22); hypoxanthine phosphoribosyltransferase (EC 2.4.2.8). Genes: gpt (CH338_17345, A0A327KGV9)
  XMP + diphosphate = xanthine + 5-phospho-alpha-D-ribose 1-diphosphate [RHEA:10800]
  GMP + diphosphate = guanine + 5-phospho-alpha-D-ribose 1-diphosphate [RHEA:25424]
  IMP + diphosphate = hypoxanthine + 5-phospho-alpha-D-ribose 1-diphosphate [RHEA:17973]
